Organism: Chitinophaga dinghuensis. Proteins placed by automatic annotation (unreviewed entries).

Member: D-alanine--D-alanine ligase (EC 6.3.2.4). Genes: ddl (CLV59_11428, A0A327VRX3)
  2 D-alanine + ATP = D-alanyl-D-alanine + ADP + phosphate + H(+) [RHEA:11224]
Member: UDP-N-acetylmuramate dehydrogenase (EC 1.3.1.98). Genes: murB (CLV59_103252, A0A327WB26)
  UDP-N-acetyl-alpha-D-muramate + NADP(+) = UDP-N-acetyl-3-O-(1-carboxyvinyl)-alpha-D-glucosamine + NADPH + H(+) [RHEA:12248]
Member: glutamate racemase (EC 5.1.1.3). Genes: murI (CLV59_101557, A0A327WEG9)
  L-glutamate = D-glutamate [RHEA:12813]
Member: UDP-N-acetylmuramoyl-L-alanine--D-glutamate ligase (EC 6.3.2.9). Genes: murD (CLV59_11165, A0A327VIN5)
  UDP-N-acetyl-alpha-D-muramoyl-L-alanine + D-glutamate + ATP = UDP-N-acetyl-alpha-D-muramoyl-L-alanyl-D-glutamate + ADP + phosphate + H(+) [RHEA:16429]
Member: UDP-N-acetylglucosamine 1-carboxyvinyltransferase (EC 2.5.1.7). Genes: murA (CLV59_102436, A0A327W6Z1)
  phosphoenolpyruvate + UDP-N-acetyl-alpha-D-glucosamine = UDP-N-acetyl-3-O-(1-carboxyvinyl)-alpha-D-glucosamine + phosphate [RHEA:18681]
Member: UDP-N-acetylmuramate--L-alanine ligase (EC 6.3.2.8). Genes: murC (CLV59_11168, A0A327VMA6)
  UDP-N-acetyl-alpha-D-muramate + L-alanine + ATP = UDP-N-acetyl-alpha-D-muramoyl-L-alanine + ADP + phosphate + H(+) [RHEA:23372]
Member: UDP-N-acetylmuramoyl-L-alanyl-D-glutamate--2,6-diaminopimelate ligase (EC 6.3.2.13). Genes: murE (CLV59_11163, A0A327VJB4)
  UDP-N-acetyl-alpha-D-muramoyl-L-alanyl-D-glutamate + meso-2,6-diaminopimelate + ATP = UDP-N-acetyl-alpha-D-muramoyl-L-alanyl-gamma-D-glutamyl-meso-2,6-diaminopimelate + ADP + phosphate + H(+) [RHEA:23676]
Member: peptidoglycan glycosyltransferase (EC 2.4.99.28). Genes: mtgA (CLV59_102163, A0A327W628)
  [GlcNAc-(1->4)-Mur2Ac(oyl-L-Ala-gamma-D-Glu-L-Lys-D-Ala-D-Ala)](n)-di-trans,octa-cis-undecaprenyl diphosphate + beta-D-GlcNAc-(1->4)-Mur2Ac(oyl-L-Ala-gamma-D-Glu-L-Lys-D-Ala-D-Ala)-di-trans,octa-cis-undecaprenyl diphosphate = [GlcNAc-(1->4)-Mur2Ac(oyl-L-Ala-gamma-D-Glu-L-Lys-D-Ala-D-Ala)](n+1)-di-trans,octa-cis-undecaprenyl diphosphate + di-trans,octa-cis-undecaprenyl diphosphate + H(+) [RHEA:23708]
Member: UDP-N-acetylmuramoyl-tripeptide--D-alanyl-D-alanine ligase (EC 6.3.2.10). Genes: murF (CLV59_110252, A0A327VN05)
  D-alanyl-D-alanine + UDP-N-acetyl-alpha-D-muramoyl-L-alanyl-gamma-D-glutamyl-meso-2,6-diaminopimelate + ATP = UDP-N-acetyl-alpha-D-muramoyl-L-alanyl-gamma-D-glutamyl-meso-2,6-diaminopimeloyl-D-alanyl-D-alanine + ADP + phosphate + H(+) [RHEA:28374]
Member: phospho-N-acetylmuramoyl-pentapeptide-transferase (EC 2.7.8.13). Genes: mraY (CLV59_11164, A0A327VL82)
  UDP-N-acetyl-alpha-D-muramoyl-L-alanyl-gamma-D-glutamyl-meso-2,6-diaminopimeloyl-D-alanyl-D-alanine + di-trans,octa-cis-undecaprenyl phosphate = di-trans,octa-cis-undecaprenyl diphospho-N-acetyl-alpha-D-muramoyl-L-alanyl-D-glutamyl-meso-2,6-diaminopimeloyl-D-alanyl-D-alanine + UMP [RHEA:28386]
Member: undecaprenyldiphospho-muramoylpentapeptide beta-N-acetylglucosaminyltransferase (EC 2.4.1.227). Genes: murG (CLV59_11167, A0A327VL89)
  di-trans,octa-cis-undecaprenyl diphospho-N-acetyl-alpha-D-muramoyl-L-alanyl-D-glutamyl-meso-2,6-diaminopimeloyl-D-alanyl-D-alanine + UDP-N-acetyl-alpha-D-glucosamine = di-trans,octa-cis-undecaprenyl diphospho-[N-acetyl-alpha-D-glucosaminyl-(1->4)]-N-acetyl-alpha-D-muramoyl-L-alanyl-D-glutamyl-meso-2,6-diaminopimeloyl-D-alanyl-D-alanine + UDP + H(+) [RHEA:31227]
Other members. Genes: CLV59_104332 (A0A327VYL7), CLV59_103223 (A0A327W394), CLV59_102362 (A0A327W585), CLV59_102388 (A0A327W8H2)

Pathway: peptidoglycan biosynthesis (cell wall biogenesis) in Chitinophaga dinghuensis.
